Organism: Moraxella caviae. Proteins placed by automatic annotation (unreviewed entries).

Member: anhydro-N-acetylmuramic acid kinase (EC 2.7.1.170). Genes: anmK (B0181_08640, A0A1S9ZXL5)
  1,6-anhydro-N-acetyl-beta-muramate + ATP + H2O = N-acetyl-D-muramate 6-phosphate + ADP + H(+) [RHEA:24952]

Pathway: 1,6-anhydro-N-acetylmuramate degradation (amino-sugar metabolism) in Moraxella caviae.
